MapMan bin: Photosynthesis > photophosphorylation > photosystem II > PS-II complex > oxygen-evolving center (OEC) extrinsic components
Species: Brassica rapa
Database: MapMan bin assignment (PLAZA 5.0)
Identifier: 1.1.1.2.2
Parent bin: Photosynthesis > photophosphorylation > photosystem II > PS-II complex
Child terms with annotated genes: Photosynthesis > photophosphorylation > photosystem II > PS-II complex > oxygen-evolving center (OEC) extrinsic components > component OEC33/PsbO (5); Photosynthesis > photophosphorylation > photosystem II > PS-II complex > oxygen-evolving center (OEC) extrinsic components > component OEC23/PsbP (4); Photosynthesis > photophosphorylation > photosystem II > PS-II complex > oxygen-evolving center (OEC) extrinsic components > component OEC16/PsbQ (2)

Photosynthesis > photophosphorylation > photosystem II > PS-II complex > oxygen-evolving center (OEC) extrinsic components > component OEC33/PsbO (5):
BraA03t15532Z, BraA01t02295Z, BraA07t29461Z, BraA02t09367Z, BraA09t36640Z

Photosynthesis > photophosphorylation > photosystem II > PS-II complex > oxygen-evolving center (OEC) extrinsic components > component OEC23/PsbP (4):
- BraA10t42792Z
- BraA09t42022Z
- BraA08t35497Z
- BraA05t20408Z

Photosynthesis > photophosphorylation > photosystem II > PS-II complex > oxygen-evolving center (OEC) extrinsic components > component OEC16/PsbQ (2):
BraA01t01206Z BraA09t38130Z
